Pathway: Monobactam biosynthesis - Planococcus versutus
KEGG pathway pll00261
Organism: Planococcus versutus (Prokaryotes > Bacteria > Bacilli > Planococcus)
Projected from a reference pathway through KEGG orthologs, so not all of it need apply to this organism.
Class: Metabolism > Biosynthesis of other secondary metabolites

Monobactams are beta-lactam antibiotics containing a monocyclic beta-lactam nucleus, which is structurally different from penicillin and cephalosporin core structures with another fused ring. This diagram shows biosynthesis of nocardicin A, a naturally occurring monobactam, via the pentapeptide formed by condensation of L-4-hydroxyphenylglycine (L-pHPG), L-arginine and L-serine. Other naturally occurring monobactams are also shown but the biosynthetic pathway is not yet fully characterized. Sulfazecin and other 3-aminomonobactamic acid derivatives are derived from serine or threonine, and tabtoxinine-beta-lactam is a phytotoxin. Aztreonam, a synthetic monobactam originally isolated as SQ 26,180 from Chromobacterium violaceum, is the first clinically used monobactam.

Reactions:
- L-Aspartate => 4-Phospho-L-aspartate. ATP + L-Aspartate <=> ADP + 4-Phospho-L-aspartate (R00480, EC 2.7.2.4). Catalysed by aspartate kinase: I858_001125, I858_011950.
- Pyruvate + L-Aspartate 4-semialdehyde => (2S,4S)-4-Hydroxy-2,3,4,5-tetrahydrodipicolinate. L-Aspartate 4-semialdehyde + Pyruvate <=> (2S,4S)-4-Hydroxy-2,3,4,5-tetrahydrodipicolinate + H2O (R10147, EC 4.3.3.7). Catalysed by 4-hydroxy-tetrahydrodipicolinate synthase: I858_009170.
- (2S,4S)-4-Hydroxy-2,3,4,5-tetrahydrodipicolinate => 2,3,4,5-Tetrahydrodipicolinate. 2,3,4,5-Tetrahydrodipicolinate + NAD+ + H2O <=> (2S,4S)-4-Hydroxy-2,3,4,5-tetrahydrodipicolinate + NADH + H+ (R04198, EC 1.17.1.8). Catalysed by 4-hydroxy-tetrahydrodipicolinate reductase: I858_014050.
- (2S,4S)-4-Hydroxy-2,3,4,5-tetrahydrodipicolinate => 2,3,4,5-Tetrahydrodipicolinate. 2,3,4,5-Tetrahydrodipicolinate + NADP+ + H2O <=> (2S,4S)-4-Hydroxy-2,3,4,5-tetrahydrodipicolinate + NADPH + H+ (R04199, EC 1.17.1.8). Catalysed by 4-hydroxy-tetrahydrodipicolinate reductase: I858_014050.

Other genes on the map:
- I858_013455: aspartate-semialdehyde dehydrogenase [K00133; EC 1.2.1.11]
